Organism: Gammaproteobacteria bacterium LSUCC0057. Proteins placed by automatic annotation (unreviewed entries).

Member: phosphogluconate dehydratase (EC 4.2.1.12). Genes: edd (E3W66_04990, A0A4Y8UKH1)
  6-phospho-D-gluconate = 2-dehydro-3-deoxy-6-phospho-D-gluconate + H2O [RHEA:17277]

Pathway: Entner-Doudoroff pathway (carbohydrate metabolism) in Gammaproteobacteria bacterium LSUCC0057.
